Glycerol degradation via glycerol kinase pathway in Decorospora gaudefroyi

Class: Polyol metabolism. Proteins placed by automatic annotation (unreviewed entries).

Other members. Genes: BDW02DRAFT_340472 (A0A6A5K966)
